Glycerolipid metabolism - Nordella sp. HKS 07
KEGG pathway noh00561
Organism: Nordella sp. HKS 07 (Prokaryotes > Bacteria > Alphaproteobacteria > Nordella)
The steps and any description are KEGG's general ones. This genome's genes are matched to them by orthology.
Class: Metabolism > Lipid metabolism

Reactions
  1-Acyl-sn-glycerol 3-phosphate => Phosphatidate. Phosphatidate + CoA <=> 1-Acyl-sn-glycerol 3-phosphate + Acyl-CoA (R02241, EC 2.3.1.51). Catalysed by 1-acyl-sn-glycerol-3-phosphate acyltransferase: G5V57_10800.
  Glycerol => sn-Glycerol 3-phosphate. ATP + Glycerol <=> ADP + sn-Glycerol 3-phosphate (R00847, EC 2.7.1.30). Catalysed by glycerol kinase: G5V57_00225, glpK (G5V57_05615), G5V57_19525.
  Acyl phosphate + sn-Glycerol 3-phosphate => 1-Acyl-sn-glycerol 3-phosphate. Acyl phosphate + sn-Glycerol 3-phosphate <=> 1-Acyl-sn-glycerol 3-phosphate + Orthophosphate (R12241, EC 2.3.1.275). Catalysed by acyl phosphate:glycerol-3-phosphate acyltransferase: plsY (G5V57_27310).
  1,2-Diacyl-sn-glycerol => 1,2-Diacyl-3-alpha-D-glucosyl-sn-glycerol. UDP-glucose + 1,2-Diacyl-sn-glycerol <=> UDP + 1,2-Diacyl-3-alpha-D-glucosyl-sn-glycerol (R10850, EC 2.4.1.337). Catalysed by 1,2-diacylglycerol 3-alpha-glucosyltransferase/glucuronosyltransferase: G5V57_30305.
  Glycerone => Glycerone phosphate. Phosphoenolpyruvate + Glycerone <=> Pyruvate + Glycerone phosphate (R01012, EC 2.7.1.121). Catalysed by phosphoenolpyruvate---glycerone phosphotransferase subunit DhaK: dhaK (G5V57_12895); phosphoenolpyruvate---glycerone phosphotransferase subunit DhaL: dhaL (G5V57_12870); phosphoenolpyruvate---glycerone phosphotransferase subunit DhaM: G5V57_12875.
  D-Glyceraldehyde <=> D-Glycerate. D-Glyceraldehyde + NAD+ + H2O <=> D-Glycerate + NADH + H+ (R01752, EC 1.2.1.3). Catalysed by aldehyde dehydrogenase (NAD+): G5V57_13585.
  D-Glycerate => 2-Phospho-D-glycerate. D-Glycerate + ATP <=> 2-Phospho-D-glycerate + ADP (R08572, EC 2.7.1.165). Catalysed by glycerate 2-kinase: G5V57_32990.
  Acyl-[acyl-carrier protein] => Acyl phosphate. Acyl-[acyl-carrier protein] + Orthophosphate <=> Acyl phosphate + Acyl-carrier protein (R12240, EC 2.3.1.274). Catalysed by phosphate acyltransferase: plsX (G5V57_26190).
